Hydrolases: acting on ether bonds (EC 3.3) in the metabolic network bigg_iCN900 of Clostridioides difficile (strain 630) (Peptoclostridium difficile)

- Isochorismatase (ICHORT): isochorismate + H2O => (2S,3S)-2,3-dihydroxy-2,3-dihydrobenzoate + pyruvate [cytoplasm]. Genes: CD630_36320 or CD630_14010. EC 3.3.2.1
